Organism: Aquarana catesbeiana. Proteins placed by automatic annotation (unreviewed entries).

Sub-pathway: myo-inositol from D-glucose 6-phosphate
Step 1 of 2: inositol-3-phosphate synthase (EC 5.5.1.4). Genes: AB205_0026330 (A0A2G9SJ78)
  D-glucose 6-phosphate = 1D-myo-inositol 3-phosphate [RHEA:10716]

Pathway: myo-inositol biosynthesis (polyol metabolism) in Aquarana catesbeiana.
